Organism: Nocardioides marinisabuli. Proteins placed by automatic annotation (unreviewed entries).

Sub-pathway: GMP from XMP (L-Gln route)
Step 1 of 1: GMP synthase (glutamine-hydrolyzing) (EC 6.3.5.2). Genes: guaA (BKA08_000396, A0A7Y9EY88)
  XMP + L-glutamine + ATP + H2O = GMP + L-glutamate + AMP + diphosphate + 2 H(+) [RHEA:11680]

Pathway: GMP biosynthesis (purine metabolism) in Nocardioides marinisabuli.
